Bacillaene biosynthesis in Paenibacillus lutrae

Class: Antibiotic biosynthesis. Proteins placed by automatic annotation (unreviewed entries).

Other members. Genes: EDM21_03590 (A0A7X3JY74)
